EMBL GEMs Jannaschia helgolandensis DSM 14858: Glutamate metabolism
Organism: Jannaschia helgolandensis DSM 14858
4 reactions and 6 genes.
The model file names no subsystems; reactions are grouped by the subsystem or pathway that their identifiers have in BiGG, VMH, KEGG or MetaCyc, so a group may be only a fragment of its pathway.

1. Glutamine synthetase, EC 6.3.1.2
   ATP + L-Glutamate + Ammonium -> ADP + L-Glutamine + H+ + Phosphate  (cytosol)
   Genes: glnA or BMY38_RS16600

2. Glutaminase, EC 6.3.5.5
   L-Glutamine + H2O -> L-Glutamate + Ammonium  (cytosol)
   Genes: BMY38_RS12405

3. Glutamate dehydrogenase  NAD, EC 1.4.1.4
   L-Glutamate + H2O + NAD+ -> 2-Oxoglutarate + H+ + NADH + Ammonium  (cytosol)
   Genes: BMY38_RS06485

4. Glutamate synthase (NADPH), EC 1.4.1.13
   2-Oxoglutarate + L-Glutamine + H+ + NADPH -> 2 L-Glutamate + NADP+  (cytosol)
   Genes: gltB and BMY38_RS02395

Genes: glnA, BMY38_RS16600, BMY38_RS06485, BMY38_RS12405, gltB, BMY38_RS02395